7,8-dihydroneopterin triphosphate biosynthesis in Alysiella filiformis DSM 16848

Class: Cofactor biosynthesis. Proteins placed by automatic annotation (unreviewed entries).

Sub-pathway: 7,8-dihydroneopterin triphosphate from GTP
Step 1 of 1: GTP cyclohydrolase I (EC 3.5.4.16). Genes: folE2 (SAMN02746062_01280, A0A286EC91)
  GTP + H2O = 7,8-dihydroneopterin 3'-triphosphate + formate + H(+) [RHEA:17473]
